EMBL GEMs Aerococcus urinaehominis CCUG42038B: Aromatic Compounds Degradation, B Ketoadipate pathway
Organism: Aerococcus urinaehominis CCUG42038B
5 reactions and 3 genes.
The model file names no subsystems; reactions are grouped by the subsystem or pathway that their identifiers have in BiGG, VMH, KEGG or MetaCyc, so a group may be only a fragment of its pathway.

1. 4 hydroxybenzoate NADPHoxygen oxidoreductase  3 hydroxylating (4HBHYOX), EC 1.14.13.33
   4-Hydroxybenzoate + H+ + NADPH + O2 → H2O + NADP+ + 3,4-Dihydroxybenzoate  (cytosol)

2. Protocatechuate 3 4 dioxygenase (PCADYOX), EC 1.13.11.3
   O2 + 3,4-Dihydroxybenzoate → 2 H+ + Cis,cis-Butadiene-1,2,4-tricarboxylate  (cytosol)
   Genes: WP_067977214.1 and WP_074572446.1

3. MUCCY kt (MUCCY_kt), EC 5.5.1.2
   H+ + Cis,cis-Butadiene-1,2,4-tricarboxylate → 4-Carboxymuconolactone  (cytosol)
   Genes: WP_067980360.1

4. 4CMLCL kt (4CMLCL_kt), EC 4.1.1.44
   H+ + 4-Carboxymuconolactone → CO2 + 5-Oxo-4,5-dihydrofuran-2-acetate  (cytosol)

5. 3-oxoadipate enol-lactone hydrolase (OXOAEL), EC 3.1.1.24
   H2O + 5-Oxo-4,5-dihydrofuran-2-acetate → H+ + 3-Oxoadipate  (cytosol)